Organism: Panicum virgatum
Source: PlantRegMap (part 12 of 12)

Genes with the motif in their promoter, continued:
Pavir.9NG777800 Pavir.9NG778200 Pavir.9NG779100 Pavir.9NG780100 Pavir.9NG780700 Pavir.9NG782400 Pavir.9NG782900 Pavir.9NG783300 Pavir.9NG783700 Pavir.9NG784500 Pavir.9NG784900 Pavir.9NG785100 Pavir.9NG785800 Pavir.9NG786300 Pavir.9NG786400 Pavir.9NG786700 Pavir.9NG786900 Pavir.9NG787100 Pavir.9NG787700 Pavir.9NG787900 Pavir.9NG788100 Pavir.9NG788400 Pavir.9NG788800 Pavir.9NG791000 Pavir.9NG791100
Pavir.9NG791300 Pavir.9NG791500 Pavir.9NG791900 Pavir.9NG792700 Pavir.9NG793000 Pavir.9NG793200 Pavir.9NG793300 Pavir.9NG794000 Pavir.9NG794100 Pavir.9NG794200 Pavir.9NG794700 Pavir.9NG795500 Pavir.9NG796700 Pavir.9NG797000 Pavir.9NG797600 Pavir.9NG797900 Pavir.9NG798800 Pavir.9NG799300 Pavir.9NG799800 Pavir.9NG800800 Pavir.9NG800900 Pavir.9NG801600 Pavir.9NG801700 Pavir.9NG801800 Pavir.9NG802300
Pavir.9NG803000 Pavir.9NG803900 Pavir.9NG804600 Pavir.9NG804700 Pavir.9NG804800 Pavir.9NG804900 Pavir.9NG806400 Pavir.9NG806600 Pavir.9NG807000 Pavir.9NG807300 Pavir.9NG807600 Pavir.9NG808000 Pavir.9NG808500 Pavir.9NG808700 Pavir.9NG808800 Pavir.9NG809500 Pavir.9NG809900 Pavir.9NG810700 Pavir.9NG811000 Pavir.9NG811100 Pavir.9NG811700 Pavir.9NG812100 Pavir.9NG813400 Pavir.9NG814000 Pavir.9NG814900
Pavir.9NG815300 Pavir.9NG816100 Pavir.9NG816700 Pavir.9NG817000 Pavir.9NG818300 Pavir.9NG818500 Pavir.9NG819400 Pavir.9NG819500 Pavir.9NG820400 Pavir.9NG820600 Pavir.9NG821600 Pavir.9NG822600 Pavir.9NG822700 Pavir.9NG823800 Pavir.9NG824900 Pavir.9NG825400 Pavir.9NG826000 Pavir.9NG826500 Pavir.9NG826900 Pavir.9NG827500 Pavir.9NG827700 Pavir.9NG827800 Pavir.9NG828000 Pavir.9NG828100 Pavir.9NG828800
Pavir.9NG829200 Pavir.9NG829300 Pavir.9NG830000 Pavir.9NG831000 Pavir.9NG832000 Pavir.9NG832200 Pavir.9NG832500 Pavir.9NG832800 Pavir.9NG833800 Pavir.9NG833900 Pavir.9NG834400 Pavir.9NG834800 Pavir.9NG835000 Pavir.9NG835900 Pavir.9NG836200 Pavir.9NG836500 Pavir.9NG836600 Pavir.9NG838400 Pavir.9NG840000 Pavir.9NG840400 Pavir.9NG840600 Pavir.9NG841600 Pavir.9NG844400 Pavir.9NG844500 Pavir.9NG845500
Pavir.9NG846000 Pavir.9NG846100 Pavir.9NG846200 Pavir.9NG846900 Pavir.9NG847300 Pavir.9NG848800 Pavir.9NG849400 Pavir.9NG849500 Pavir.9NG850600 Pavir.9NG850700 Pavir.9NG851600 Pavir.9NG852000 Pavir.9NG852700 Pavir.9NG853200 Pavir.9NG853300 Pavir.9NG853600 Pavir.9NG853900 Pavir.9NG854900 Pavir.9NG855100 Pavir.9NG855600 Pavir.J000600 Pavir.J001500 Pavir.J001800 Pavir.J002300 Pavir.J003300
Pavir.J003400 Pavir.J003700 Pavir.J004000 Pavir.J005600 Pavir.J006900 Pavir.J007000 Pavir.J007100 Pavir.J007400 Pavir.J007700 Pavir.J007800 Pavir.J008000 Pavir.J008200 Pavir.J008500 Pavir.J008900 Pavir.J009800 Pavir.J010600 Pavir.J010700 Pavir.J011700 Pavir.J011800 Pavir.J011900 Pavir.J013200 Pavir.J014200 Pavir.J014900 Pavir.J015600 Pavir.J016400
Pavir.J017000 Pavir.J017900 Pavir.J018400 Pavir.J018700 Pavir.J019000 Pavir.J019100 Pavir.J019300 Pavir.J020200 Pavir.J021200 Pavir.J021600 Pavir.J022400 Pavir.J022500 Pavir.J022600 Pavir.J023100 Pavir.J023300 Pavir.J023500 Pavir.J024400 Pavir.J025000 Pavir.J026800 Pavir.J027500 Pavir.J027900 Pavir.J028100 Pavir.J028800 Pavir.J029400 Pavir.J030400
Pavir.J031100 Pavir.J031600 Pavir.J031700 Pavir.J032700 Pavir.J032800 Pavir.J033800 Pavir.J034600 Pavir.J035200 Pavir.J035400 Pavir.J035500 Pavir.J035600 Pavir.J036800 Pavir.J037100 Pavir.J037800 Pavir.J038100 Pavir.J038900 Pavir.J039700 Pavir.J039800 Pavir.J040300 Pavir.J041200 Pavir.J042700 Pavir.J042800 Pavir.J043100 Pavir.J043200 Pavir.J043600
Pavir.J043800 Pavir.J045800 Pavir.J046300 Pavir.J046700 Pavir.J047300 Pavir.J047500 Pavir.J048200 Pavir.J048300 Pavir.J048400 Pavir.J049000 Pavir.J050400 Pavir.J050500 Pavir.J050800 Pavir.J051200 Pavir.J052600 Pavir.J052700 Pavir.J053500 Pavir.J054200 Pavir.J055300 Pavir.J055500 Pavir.J055900 Pavir.J056800 Pavir.J057000 Pavir.J057100 Pavir.J059200
Pavir.J059700 Pavir.J060000 Pavir.J060700 Pavir.J061100 Pavir.J061300 Pavir.J061400 Pavir.J061500 Pavir.J062000 Pavir.J062100 Pavir.J063100 Pavir.J063600 Pavir.J063700 Pavir.J064000 Pavir.J064400 Pavir.J064800 Pavir.J064900 Pavir.J065500 Pavir.J066400 Pavir.J067300 Pavir.J068200 Pavir.J068500 Pavir.J069600 Pavir.J070700 Pavir.J072500 Pavir.J072600
Pavir.J072900 Pavir.J073700 Pavir.J074300 Pavir.J075300 Pavir.J075400 Pavir.J075500 Pavir.J075600 Pavir.J076700 Pavir.J077600 Pavir.J078300 Pavir.J078600 Pavir.J078700 Pavir.J078800 Pavir.J079100 Pavir.J079300 Pavir.J079600 Pavir.J083600 Pavir.J084200 Pavir.J084400 Pavir.J084800 Pavir.J085100 Pavir.J086200 Pavir.J086300 Pavir.J086800 Pavir.J086900
Pavir.J087300 Pavir.J087700 Pavir.J087800 Pavir.J088900 Pavir.J089000 Pavir.J090700 Pavir.J092500 Pavir.J093300 Pavir.J093500 Pavir.J094200 Pavir.J094400 Pavir.J094700 Pavir.J095300 Pavir.J096200 Pavir.J096800 Pavir.J097300 Pavir.J097800 Pavir.J097900 Pavir.J098000 Pavir.J098300 Pavir.J098400 Pavir.J099600 Pavir.J100800 Pavir.J101300 Pavir.J101900
Pavir.J102100 Pavir.J104700 Pavir.J104900 Pavir.J105100 Pavir.J105900 Pavir.J106300 Pavir.J106600 Pavir.J107100 Pavir.J107600 Pavir.J108000 Pavir.J109300 Pavir.J110500 Pavir.J110600 Pavir.J112100 Pavir.J112300 Pavir.J112500 Pavir.J114800 Pavir.J114900 Pavir.J116100 Pavir.J116600 Pavir.J117200 Pavir.J117400 Pavir.J119800 Pavir.J120500 Pavir.J120700
Pavir.J121000 Pavir.J121200 Pavir.J121300 Pavir.J121500 Pavir.J122400 Pavir.J122800 Pavir.J122900 Pavir.J123600 Pavir.J124100 Pavir.J124900 Pavir.J125000 Pavir.J125300 Pavir.J125500 Pavir.J125800 Pavir.J126000 Pavir.J126100 Pavir.J126200 Pavir.J126900 Pavir.J128600 Pavir.J128900 Pavir.J129600 Pavir.J129900 Pavir.J130000 Pavir.J130200 Pavir.J130600
Pavir.J130800 Pavir.J131300 Pavir.J132000 Pavir.J132100 Pavir.J132300 Pavir.J132700 Pavir.J133200 Pavir.J133500 Pavir.J134200 Pavir.J134800 Pavir.J135000 Pavir.J136100 Pavir.J137500 Pavir.J137800 Pavir.J139100 Pavir.J140700 Pavir.J141400 Pavir.J142400 Pavir.J143600 Pavir.J143900 Pavir.J144800 Pavir.J145800 Pavir.J146300 Pavir.J146500 Pavir.J146700
Pavir.J146800 Pavir.J147400 Pavir.J147800 Pavir.J149200 Pavir.J149900 Pavir.J150400 Pavir.J150700 Pavir.J151100 Pavir.J151900 Pavir.J152100 Pavir.J152600 Pavir.J152900 Pavir.J153100 Pavir.J154000 Pavir.J154600 Pavir.J155700 Pavir.J156200 Pavir.J156400 Pavir.J156500 Pavir.J156700 Pavir.J157700 Pavir.J158000 Pavir.J158500 Pavir.J160100 Pavir.J160800
Pavir.J161700 Pavir.J162000 Pavir.J162400 Pavir.J162700 Pavir.J164200 Pavir.J164400 Pavir.J165200 Pavir.J165800 Pavir.J166400 Pavir.J166500 Pavir.J168000 Pavir.J168100 Pavir.J168200 Pavir.J168500 Pavir.J169700 Pavir.J169900 Pavir.J170000 Pavir.J170200 Pavir.J171400 Pavir.J172200 Pavir.J172300 Pavir.J174400 Pavir.J174500 Pavir.J175200 Pavir.J175600
Pavir.J175800 Pavir.J176100 Pavir.J176200 Pavir.J176500 Pavir.J176800 Pavir.J178500 Pavir.J178600 Pavir.J178900 Pavir.J179400 Pavir.J179500 Pavir.J179800 Pavir.J179900 Pavir.J180000 Pavir.J181000 Pavir.J181100 Pavir.J181800 Pavir.J182300 Pavir.J183200 Pavir.J183300 Pavir.J184300 Pavir.J185600 Pavir.J186300 Pavir.J186500 Pavir.J187500 Pavir.J187800
Pavir.J188900 Pavir.J189400 Pavir.J189700 Pavir.J190200 Pavir.J190300 Pavir.J191600 Pavir.J192400 Pavir.J192700 Pavir.J192900 Pavir.J193300 Pavir.J193500 Pavir.J197000 Pavir.J197300 Pavir.J197400 Pavir.J199000 Pavir.J199100 Pavir.J199300 Pavir.J199600 Pavir.J199800 Pavir.J200600 Pavir.J201100 Pavir.J202500 Pavir.J202600 Pavir.J202900 Pavir.J203300
Pavir.J203900 Pavir.J204200 Pavir.J204700 Pavir.J205000 Pavir.J205400 Pavir.J205700 Pavir.J205900 Pavir.J206100 Pavir.J206600 Pavir.J207400 Pavir.J207600 Pavir.J207700 Pavir.J208800 Pavir.J208900 Pavir.J209500 Pavir.J209900 Pavir.J211000 Pavir.J211500 Pavir.J212300 Pavir.J213000 Pavir.J213500 Pavir.J213600 Pavir.J213700 Pavir.J213800 Pavir.J214000
Pavir.J214200 Pavir.J214600 Pavir.J215100 Pavir.J215500 Pavir.J216600 Pavir.J217100 Pavir.J218400 Pavir.J219900 Pavir.J220100 Pavir.J220300 Pavir.J220600 Pavir.J220700 Pavir.J221800 Pavir.J222600 Pavir.J223400 Pavir.J224000 Pavir.J224500 Pavir.J225000 Pavir.J225200 Pavir.J225500 Pavir.J225700 Pavir.J226200 Pavir.J226500 Pavir.J226700 Pavir.J226800
Pavir.J227100 Pavir.J227500 Pavir.J228200 Pavir.J228300 Pavir.J229800 Pavir.J230000 Pavir.J230200 Pavir.J230300 Pavir.J230600 Pavir.J230700 Pavir.J230800 Pavir.J231000 Pavir.J231100 Pavir.J231200 Pavir.J231900 Pavir.J232200 Pavir.J233300 Pavir.J233400 Pavir.J233700 Pavir.J233800 Pavir.J233900 Pavir.J234000 Pavir.J234100 Pavir.J234400 Pavir.J234900
Pavir.J236700 Pavir.J236800 Pavir.J236900 Pavir.J237700 Pavir.J238400 Pavir.J239300 Pavir.J239500 Pavir.J239900 Pavir.J240300 Pavir.J240500 Pavir.J242600 Pavir.J242700 Pavir.J243500 Pavir.J244500 Pavir.J245500 Pavir.J246300 Pavir.J246400 Pavir.J246500 Pavir.J247500 Pavir.J247900 Pavir.J248400 Pavir.J249400 Pavir.J249700 Pavir.J249900 Pavir.J250500
Pavir.J251100 Pavir.J251500 Pavir.J251600 Pavir.J251800 Pavir.J252700 Pavir.J255600 Pavir.J255900 Pavir.J256000 Pavir.J256500 Pavir.J258300 Pavir.J258600 Pavir.J258900 Pavir.J260500 Pavir.J260900 Pavir.J261300 Pavir.J261700 Pavir.J262100 Pavir.J263500 Pavir.J264300 Pavir.J264900 Pavir.J265200 Pavir.J266300 Pavir.J266400 Pavir.J266800 Pavir.J267000
Pavir.J267400 Pavir.J267600 Pavir.J267800 Pavir.J267900 Pavir.J268100 Pavir.J269000 Pavir.J269400 Pavir.J269600 Pavir.J270600 Pavir.J271500 Pavir.J272600 Pavir.J273200 Pavir.J273300 Pavir.J273400 Pavir.J274100 Pavir.J274200 Pavir.J274300 Pavir.J275600 Pavir.J276400 Pavir.J276900 Pavir.J277700 Pavir.J277900 Pavir.J278200 Pavir.J278900 Pavir.J279800
Pavir.J280000 Pavir.J280200 Pavir.J280500 Pavir.J281700 Pavir.J283000 Pavir.J283900 Pavir.J284100 Pavir.J285400 Pavir.J285700 Pavir.J286000 Pavir.J286100 Pavir.J286500 Pavir.J286600 Pavir.J286900 Pavir.J287000 Pavir.J287300 Pavir.J287400 Pavir.J287500 Pavir.J287700 Pavir.J287800 Pavir.J287900 Pavir.J288100 Pavir.J288900 Pavir.J291600 Pavir.J291700
Pavir.J292400 Pavir.J292700 Pavir.J292900 Pavir.J293300 Pavir.J293500 Pavir.J294300 Pavir.J294500 Pavir.J295700 Pavir.J295800 Pavir.J296800 Pavir.J297300 Pavir.J298200 Pavir.J298700 Pavir.J301200 Pavir.J301500 Pavir.J302400 Pavir.J303900 Pavir.J304300 Pavir.J304500 Pavir.J304600 Pavir.J304800 Pavir.J305100 Pavir.J305300 Pavir.J305500 Pavir.J305600
Pavir.J306000 Pavir.J307200 Pavir.J307400 Pavir.J309700 Pavir.J310100 Pavir.J310200 Pavir.J310900 Pavir.J311000 Pavir.J311200 Pavir.J312700 Pavir.J313700 Pavir.J314000 Pavir.J314100 Pavir.J314600 Pavir.J315100 Pavir.J317000 Pavir.J317100 Pavir.J319900 Pavir.J320000 Pavir.J322800 Pavir.J323400 Pavir.J325800 Pavir.J326700 Pavir.J328200 Pavir.J329000
Pavir.J329400 Pavir.J330500 Pavir.J332200 Pavir.J332400 Pavir.J332800 Pavir.J333500 Pavir.J334100 Pavir.J334200 Pavir.J334800 Pavir.J335200 Pavir.J335600 Pavir.J335900 Pavir.J336000 Pavir.J336200 Pavir.J336900 Pavir.J337200 Pavir.J337600 Pavir.J337800 Pavir.J338000 Pavir.J339700 Pavir.J340300 Pavir.J341800 Pavir.J341900 Pavir.J342800 Pavir.J344600
Pavir.J344900 Pavir.J345000 Pavir.J345500 Pavir.J345700 Pavir.J346500 Pavir.J346900 Pavir.J347200 Pavir.J348200 Pavir.J349800 Pavir.J350300 Pavir.J350500 Pavir.J350700 Pavir.J351000 Pavir.J351400 Pavir.J351800 Pavir.J352100 Pavir.J352200 Pavir.J352500 Pavir.J352600 Pavir.J353100 Pavir.J353300 Pavir.J353500 Pavir.J354300 Pavir.J354600 Pavir.J357000
Pavir.J358400 Pavir.J358600 Pavir.J358800 Pavir.J359000 Pavir.J359500 Pavir.J360100 Pavir.J360200 Pavir.J361900 Pavir.J362100 Pavir.J362400 Pavir.J363700 Pavir.J364200 Pavir.J364300 Pavir.J364500 Pavir.J365100 Pavir.J365500 Pavir.J366800 Pavir.J367300 Pavir.J367500 Pavir.J367600 Pavir.J367900 Pavir.J368600 Pavir.J368700 Pavir.J369100 Pavir.J369200
Pavir.J370400 Pavir.J371000 Pavir.J371200 Pavir.J372300 Pavir.J372500 Pavir.J372700 Pavir.J373200 Pavir.J373400 Pavir.J373800 Pavir.J373900 Pavir.J375600 Pavir.J375900 Pavir.J377300 Pavir.J377900 Pavir.J378000 Pavir.J378700 Pavir.J379200 Pavir.J379300 Pavir.J380500 Pavir.J380800 Pavir.J381200 Pavir.J381300 Pavir.J381800 Pavir.J382400 Pavir.J382500
Pavir.J382600 Pavir.J383200 Pavir.J384100 Pavir.J385300 Pavir.J385500 Pavir.J385600 Pavir.J385800 Pavir.J387000 Pavir.J387100 Pavir.J387300 Pavir.J387500 Pavir.J387900 Pavir.J390100 Pavir.J391200 Pavir.J391300 Pavir.J392000 Pavir.J394400 Pavir.J395400 Pavir.J395700 Pavir.J396700 Pavir.J397600 Pavir.J397900 Pavir.J398300 Pavir.J399500 Pavir.J400000
Pavir.J400100 Pavir.J400500 Pavir.J400800 Pavir.J401200 Pavir.J401400 Pavir.J401700 Pavir.J401800 Pavir.J401900 Pavir.J402100 Pavir.J402200 Pavir.J402300 Pavir.J402700 Pavir.J403000 Pavir.J403300 Pavir.J403400 Pavir.J404000 Pavir.J404600 Pavir.J404700 Pavir.J404900 Pavir.J405300 Pavir.J406100 Pavir.J406600 Pavir.J407600 Pavir.J408300 Pavir.J408400
Pavir.J408500 Pavir.J409900 Pavir.J411200 Pavir.J411700 Pavir.J412900 Pavir.J413600 Pavir.J413700 Pavir.J414200 Pavir.J415600 Pavir.J415900 Pavir.J416800 Pavir.J417000 Pavir.J417200 Pavir.J417300 Pavir.J417400 Pavir.J420400 Pavir.J423000 Pavir.J423100 Pavir.J423800 Pavir.J423900 Pavir.J424500 Pavir.J424700 Pavir.J424900 Pavir.J425000 Pavir.J425200
Pavir.J425800 Pavir.J426000 Pavir.J426100 Pavir.J426600 Pavir.J426800 Pavir.J427000 Pavir.J427700 Pavir.J428500 Pavir.J428700 Pavir.J428900 Pavir.J429100 Pavir.J429400 Pavir.J429900 Pavir.J430200 Pavir.J430600 Pavir.J430900 Pavir.J431200 Pavir.J431400 Pavir.J431800 Pavir.J432800 Pavir.J432900 Pavir.J433600 Pavir.J433900 Pavir.J434100 Pavir.J434500
Pavir.J434600 Pavir.J434900 Pavir.J435100 Pavir.J435400 Pavir.J435600 Pavir.J435900 Pavir.J436000 Pavir.J437200 Pavir.J437300 Pavir.J438400 Pavir.J438500 Pavir.J439200 Pavir.J440100 Pavir.J440600 Pavir.J440700 Pavir.J441200 Pavir.J441300 Pavir.J441900 Pavir.J443100 Pavir.J444500 Pavir.J444700 Pavir.J444900 Pavir.J445200 Pavir.J445900 Pavir.J446000
Pavir.J446500 Pavir.J447100 Pavir.J448200 Pavir.J448300 Pavir.J449000 Pavir.J449100 Pavir.J450700 Pavir.J450800 Pavir.J450900 Pavir.J451500 Pavir.J451700 Pavir.J451800 Pavir.J452000 Pavir.J452200 Pavir.J452500 Pavir.J452600 Pavir.J453300 Pavir.J453900 Pavir.J455000 Pavir.J455200 Pavir.J455800 Pavir.J456200 Pavir.J456300 Pavir.J456600 Pavir.J456800
Pavir.J457400 Pavir.J458500 Pavir.J458900 Pavir.J459400 Pavir.J460800 Pavir.J461400 Pavir.J461500 Pavir.J462400 Pavir.J462500 Pavir.J462600 Pavir.J462700 Pavir.J463000 Pavir.J463600 Pavir.J465900 Pavir.J466600 Pavir.J467800 Pavir.J469000 Pavir.J469100 Pavir.J469400 Pavir.J469500 Pavir.J470300 Pavir.J470500 Pavir.J470600 Pavir.J470800 Pavir.J472300
Pavir.J473000 Pavir.J473300 Pavir.J473800 Pavir.J474000 Pavir.J474600 Pavir.J474900 Pavir.J475400 Pavir.J476900 Pavir.J477000 Pavir.J477300 Pavir.J478300 Pavir.J478800 Pavir.J479200 Pavir.J479700 Pavir.J481300 Pavir.J482300 Pavir.J482500 Pavir.J482800 Pavir.J483500 Pavir.J483900 Pavir.J484700 Pavir.J484900 Pavir.J485100 Pavir.J485200 Pavir.J485500
Pavir.J485700 Pavir.J485900 Pavir.J486400 Pavir.J486500 Pavir.J487700 Pavir.J488000 Pavir.J488800 Pavir.J489700 Pavir.J490200 Pavir.J490600 Pavir.J491100 Pavir.J491200 Pavir.J491900 Pavir.J492100 Pavir.J492600 Pavir.J492900 Pavir.J493500 Pavir.J495400 Pavir.J495600 Pavir.J495800 Pavir.J496500 Pavir.J496700 Pavir.J499100 Pavir.J499200 Pavir.J499500
Pavir.J499600 Pavir.J500900 Pavir.J501000 Pavir.J501200 Pavir.J501300 Pavir.J501900 Pavir.J502100 Pavir.J502800 Pavir.J502900 Pavir.J503200 Pavir.J503500 Pavir.J503700 Pavir.J504100 Pavir.J504200 Pavir.J504400 Pavir.J504500 Pavir.J504600 Pavir.J504700 Pavir.J505600 Pavir.J506300 Pavir.J506500 Pavir.J506900 Pavir.J507200 Pavir.J507300 Pavir.J507700
Pavir.J507900 Pavir.J508100 Pavir.J508800 Pavir.J510600 Pavir.J513300 Pavir.J513500 Pavir.J514200 Pavir.J514400 Pavir.J514500 Pavir.J515700 Pavir.J516200 Pavir.J516300 Pavir.J516500 Pavir.J517600 Pavir.J518100 Pavir.J518900 Pavir.J519100 Pavir.J519900 Pavir.J520100 Pavir.J520400 Pavir.J521100 Pavir.J521800 Pavir.J522900 Pavir.J523000 Pavir.J523700
Pavir.J524300 Pavir.J525100 Pavir.J525400 Pavir.J525800 Pavir.J526800 Pavir.J527000 Pavir.J527200 Pavir.J527400 Pavir.J527700 Pavir.J527800 Pavir.J528800 Pavir.J529500 Pavir.J530000 Pavir.J531100 Pavir.J532000 Pavir.J532900 Pavir.J533000 Pavir.J533100 Pavir.J533400 Pavir.J533700 Pavir.J534200 Pavir.J534300 Pavir.J535200 Pavir.J535500 Pavir.J536400
Pavir.J536500 Pavir.J538000 Pavir.J538200 Pavir.J538700 Pavir.J539100 Pavir.J539500 Pavir.J539600 Pavir.J539800 Pavir.J540400 Pavir.J540700 Pavir.J542500 Pavir.J542900 Pavir.J543700 Pavir.J544000 Pavir.J544300 Pavir.J545300 Pavir.J545400 Pavir.J546000 Pavir.J546300 Pavir.J547200 Pavir.J548000 Pavir.J548300 Pavir.J548900 Pavir.J549000 Pavir.J549100
Pavir.J549800 Pavir.J550200 Pavir.J550300 Pavir.J550800 Pavir.J551800 Pavir.J552100 Pavir.J552700 Pavir.J553300 Pavir.J553400 Pavir.J553800 Pavir.J553900 Pavir.J554100 Pavir.J554200 Pavir.J554700 Pavir.J554800 Pavir.J555000 Pavir.J555300 Pavir.J555600 Pavir.J556500 Pavir.J556600 Pavir.J556800 Pavir.J558200 Pavir.J558700 Pavir.J558900 Pavir.J559100
Pavir.J559600 Pavir.J559700 Pavir.J559800 Pavir.J560100 Pavir.J560600 Pavir.J560900 Pavir.J561500 Pavir.J562000 Pavir.J562300 Pavir.J562400 Pavir.J562800 Pavir.J563200 Pavir.J563500 Pavir.J563600 Pavir.J564100 Pavir.J564400 Pavir.J565000 Pavir.J565300 Pavir.J565500 Pavir.J565600 Pavir.J566000 Pavir.J566300 Pavir.J566500 Pavir.J567000 Pavir.J567300
Pavir.J567800 Pavir.J568100 Pavir.J568700 Pavir.J568800 Pavir.J570500 Pavir.J571100 Pavir.J572400 Pavir.J572500 Pavir.J573200 Pavir.J574000 Pavir.J574600 Pavir.J574700 Pavir.J574900 Pavir.J575200 Pavir.J575500 Pavir.J577100 Pavir.J577500 Pavir.J577800 Pavir.J578300 Pavir.J579100 Pavir.J579200 Pavir.J579600 Pavir.J579800 Pavir.J580100 Pavir.J581000
Pavir.J581200 Pavir.J581600 Pavir.J581900 Pavir.J582800 Pavir.J583100 Pavir.J583200 Pavir.J583600 Pavir.J583700 Pavir.J584600 Pavir.J585800 Pavir.J585900 Pavir.J586000 Pavir.J590200 Pavir.J590500 Pavir.J590900 Pavir.J591100 Pavir.J591700 Pavir.J592700 Pavir.J593800 Pavir.J594100 Pavir.J595300 Pavir.J595600 Pavir.J595700 Pavir.J595800 Pavir.J595900
Pavir.J596400 Pavir.J597000 Pavir.J597600 Pavir.J597900 Pavir.J599200 Pavir.J599400 Pavir.J600200 Pavir.J600300 Pavir.J601700 Pavir.J602300 Pavir.J602700 Pavir.J603200 Pavir.J603400 Pavir.J603600 Pavir.J603900 Pavir.J604100 Pavir.J605000 Pavir.J606000 Pavir.J606100 Pavir.J607200 Pavir.J607300 Pavir.J608800 Pavir.J609900 Pavir.J610900 Pavir.J611200
Pavir.J611300 Pavir.J611600 Pavir.J612200 Pavir.J613600 Pavir.J613900 Pavir.J614800 Pavir.J615600 Pavir.J616600 Pavir.J617700 Pavir.J618300 Pavir.J619200 Pavir.J619700 Pavir.J619800 Pavir.J619900 Pavir.J620800 Pavir.J621400 Pavir.J621500 Pavir.J622800 Pavir.J622900 Pavir.J623100 Pavir.J623200 Pavir.J624500 Pavir.J625000 Pavir.J625700 Pavir.J626600
Pavir.J626700 Pavir.J627100 Pavir.J627200 Pavir.J628200 Pavir.J628400 Pavir.J628500 Pavir.J628600 Pavir.J628700 Pavir.J629400 Pavir.J629600 Pavir.J630000 Pavir.J630600 Pavir.J630700 Pavir.J632200 Pavir.J633600 Pavir.J634000 Pavir.J634500 Pavir.J634700 Pavir.J635100 Pavir.J636000 Pavir.J636100 Pavir.J636900 Pavir.J637200 Pavir.J638400 Pavir.J638600
Pavir.J638700 Pavir.J639000 Pavir.J639200 Pavir.J639300 Pavir.J639400 Pavir.J639500 Pavir.J640300 Pavir.J642100 Pavir.J642400 Pavir.J642900 Pavir.J644100 Pavir.J644700 Pavir.J645100 Pavir.J645200 Pavir.J645800 Pavir.J646100 Pavir.J646200 Pavir.J646700 Pavir.J647200 Pavir.J648100 Pavir.J648500 Pavir.J649000 Pavir.J649400 Pavir.J650300 Pavir.J650600
Pavir.J651200 Pavir.J651300 Pavir.J651600 Pavir.J652100 Pavir.J654300 Pavir.J654600 Pavir.J654700 Pavir.J655000 Pavir.J655900 Pavir.J656100 Pavir.J657600 Pavir.J658500 Pavir.J659800 Pavir.J660500 Pavir.J660600 Pavir.J660700 Pavir.J660800 Pavir.J661300 Pavir.J661500 Pavir.J661900 Pavir.J663800 Pavir.J664100 Pavir.J665400 Pavir.J665600 Pavir.J666300
Pavir.J666900 Pavir.J667500 Pavir.J668800 Pavir.J668900 Pavir.J669200 Pavir.J669300 Pavir.J670300 Pavir.J670900 Pavir.J671300 Pavir.J672800 Pavir.J672900 Pavir.J673100 Pavir.J673800 Pavir.J674100 Pavir.J674400 Pavir.J674500 Pavir.J675400 Pavir.J675700 Pavir.J676000 Pavir.J676200 Pavir.J676500 Pavir.J676700 Pavir.J677000 Pavir.J677600 Pavir.J678300
Pavir.J678800 Pavir.J679200 Pavir.J679400 Pavir.J679700 Pavir.J680300 Pavir.J682600 Pavir.J682800 Pavir.J683500 Pavir.J684100 Pavir.J684400 Pavir.J685000 Pavir.J685400 Pavir.J686400 Pavir.J686600 Pavir.J687500 Pavir.J688300 Pavir.J688800 Pavir.J689200 Pavir.J689300 Pavir.J689800 Pavir.J690000 Pavir.J690500 Pavir.J690900 Pavir.J691800 Pavir.J692800
Pavir.J697500 Pavir.J697600 Pavir.J697700 Pavir.J697800 Pavir.J697900 Pavir.J698100 Pavir.J698800 Pavir.J699200 Pavir.J700600 Pavir.J701900 Pavir.J702300 Pavir.J703000 Pavir.J703700 Pavir.J706800 Pavir.J707500 Pavir.J707900 Pavir.J708400 Pavir.J708800 Pavir.J709000 Pavir.J710200 Pavir.J710900 Pavir.J712400 Pavir.J712500 Pavir.J712900 Pavir.J713100
Pavir.J714400 Pavir.J714900 Pavir.J715400 Pavir.J715500 Pavir.J715800 Pavir.J717200 Pavir.J717700 Pavir.J718200 Pavir.J718500 Pavir.J719100 Pavir.J719300 Pavir.J719900 Pavir.J720000 Pavir.J720300 Pavir.J720400 Pavir.J721800 Pavir.J722200 Pavir.J722500 Pavir.J722800 Pavir.J722900 Pavir.J723900 Pavir.J724100 Pavir.J724200 Pavir.J725500 Pavir.J725900
Pavir.J726400 Pavir.J726900 Pavir.J727400 Pavir.J728900 Pavir.J729700 Pavir.J729900 Pavir.J730300 Pavir.J730900 Pavir.J731100 Pavir.J732500 Pavir.J732600 Pavir.J732800 Pavir.J732900 Pavir.J733000 Pavir.J733700 Pavir.J734400 Pavir.J734800 Pavir.J736000 Pavir.J736300 Pavir.J736500 Pavir.J736800 Pavir.J737200 Pavir.J737400 Pavir.J737800 Pavir.J738000
Pavir.J738300 Pavir.J739100 Pavir.J739600 Pavir.J740200 Pavir.J740500 Pavir.J741200 Pavir.J741400 Pavir.J742200 Pavir.J742300 Pavir.J742400 Pavir.J742600 Pavir.J743600 Pavir.J744100 Pavir.J744900 Pavir.J745100 Pavir.J745300 Pavir.J745700 Pavir.J746000 Pavir.J746300 Pavir.J746800 Pavir.J747700 Pavir.J749200 Pavir.J749500 Pavir.J751300 Pavir.J752500
Pavir.J753200 Pavir.J754300 Pavir.J755200 Pavir.J755700 Pavir.J755800 Pavir.J756200 Pavir.J756300 Pavir.J756600 Pavir.J756900 Pavir.J757000 Pavir.J757800 Pavir.J758800 Pavir.J759100 Pavir.J759300 Pavir.J759400 Pavir.J759900 Pavir.J760100 Pavir.J761100 Pavir.J761200 Pavir.J763100 Pavir.J764200 Pavir.J764500 Pavir.J765900 Pavir.J766100 Pavir.J766300
Pavir.J766700 Pavir.J766800 Pavir.J770900 Pavir.J771800 Pavir.J772000 Pavir.J772800 Pavir.J773000 Pavir.J774400 Pavir.J774600 Pavir.J774900 Pavir.J775000 Pavir.J775300 Pavir.J775700 Pavir.J775800 Pavir.J775900 Pavir.J776400 Pavir.J777100 Pavir.J778400 Pavir.J778500 Pavir.J778800 Pavir.J779000 Pavir.J779100 Pavir.J779300 Pavir.J779400 Pavir.J780500
Pavir.J780900 Pavir.J782400 Pavir.J783000 Pavir.J783500 Pavir.J783600 Pavir.J785300 Pavir.J785800 Pavir.J786000 Pavir.J786500 Pavir.J787300 Pavir.J787700 Pavir.J789400 Pavir.J789900 Pavir.J790500 Pavir.J791000 Pavir.J791500

Regulon: Pavir.1NG506500 targets
